Acarbose and validamycin biosynthesis - Methanocella paludicola
KEGG pathway mpd00525
Organism: Methanocella paludicola (Prokaryotes > Archaea > Methanobacteriota > Methanocella)
Genes are placed on KEGG's reference pathway by orthology. The organism may not use every step.
Class: Metabolism > Biosynthesis of other secondary metabolites

## Reactions
D-Glucose 1-phosphate => dTDP-glucose. dTTP + D-Glucose 1-phosphate <=> Diphosphate + dTDP-glucose (R02328, EC 2.7.7.24). Catalysed by glucose-1-phosphate thymidylyltransferase: rfbA (MCP_2718), MCP_2721, MCP_0805; UDP-N-acetylglucosamine diphosphorylase / glucose-1-phosphate thymidylyltransferase / UDP-N-acetylgalactosamine diphosphorylase / glucosamine-1-phosphate N-acetyltransferase / galactosamine-1-phosphate N-acetyltransferase: MCP_0802.
dTDP-glucose => dTDP-4-oxo-6-deoxy-D-glucose. dTDP-glucose <=> dTDP-4-oxo-6-deoxy-D-glucose + H2O (R06513, EC 4.2.1.46). Catalysed by dTDP-glucose 4,6-dehydratase: rfbB (MCP_2717), MCP_2720.
